Pathway: Carbapenem biosynthesis - Aurantiacibacter gangjinensis
KEGG pathway egn00332
Organism: Aurantiacibacter gangjinensis (Prokaryotes > Bacteria > Alphaproteobacteria > Aurantiacibacter)
Derived from the reference map by orthology, which does not show that the pathway is active here.
Class: Metabolism > Biosynthesis of other secondary metabolites

Reactions
- L-Glutamate => L-Glutamyl 5-phosphate. ATP + L-Glutamate <=> ADP + L-Glutamyl 5-phosphate (R00239, EC 2.7.2.11). Catalysed by glutamate 5-kinase: BMF35_a0164.
- L-Glutamyl 5-phosphate => L-Glutamate 5-semialdehyde. L-Glutamate 5-semialdehyde + Orthophosphate + NADP+ <=> L-Glutamyl 5-phosphate + NADPH + H+ (R03313, EC 1.2.1.41). Catalysed by glutamate-5-semialdehyde dehydrogenase: BMF35_a0724.
